Organism: Oryza barthii

Inferred computationally, by protein orthology, from the curated rice pathway; names of forms and residue numbers follow that pathway's proteins.

Steps:

1. Lysine decarboxylase
Equation: L-Lys -> CO2 + cadaverine
Takes place in: cytosol
Enzyme or catalyst: adenosinemethionine decarboxylase with lysine decarboxylase activity, lysine decarboxylase activity (EC 4.1.1.18)
Where:
  L-Lys = L-lysinium(1+)
  adenosinemethionine decarboxylase with lysine decarboxylase activity = any of OBART04G17500, OBART09G10750

Members (2): OBART04G17500, OBART09G10750

These steps make up the pathway: Lysine degradation I
Plant Reactome R-OBA-1119446; GO: L-lysine catabolic process (GO:0019477)

Parent pathway: Amino acid catabolism